MapMan bin: Cytoskeleton organisation > microtubular network > microtubule Tubulin heterodimer formation > gamma-Tubulin Ring Complex (gamma-TuRC) > component GCP5
Species: Oryza sativa Kitaake
Database: MapMan bin assignment (PLAZA 5.0)
Identifier: 20.1.2.1.5
Parent bin: Cytoskeleton organisation > microtubular network > microtubule Tubulin heterodimer formation > gamma-Tubulin Ring Complex (gamma-TuRC)

Genes assigned to this bin (2):
- OsKitaake02g190500
- OsKitaake12g204200
